# RNA processing > pre-mRNA splicing > U6-associated LSm accessory ribonucleoprotein complex > component LSm4

Organism: Calamus simplicifolius
Source: MapMan bin assignment (PLAZA 5.0)

Genes assigned to this bin (2):
- CALSI_Maker00040985
- CALSI_Maker00035152

Identifier: 16.2.3.4
Parent bin: RNA processing > pre-mRNA splicing > U6-associated LSm accessory ribonucleoprotein complex
